Solute transport > carrier-mediated transport > ZIP family > metal cation transporter (ZIP)
Oryza sativa ssp. indica, MapMan bin assignment (PLAZA 5.0)

Identifier: 24.2.11.1
Parent bin: Solute transport > carrier-mediated transport > ZIP family

Genes assigned to this bin (12):
- OsR498G0102776000.01
- OsR498G0306188000.01
- OsR498G0306751200.01
- OsR498G0306751800.01
- OsR498G0409267800.01
- OsR498G0509804000.01
- OsR498G0509944500.01
- OsR498G0511026300.01
- OsR498G0511026900.01
- OsR498G0612792100.01
- OsR498G0713833100.01
- OsR498G0815402500.01
